L-proline degradation into L-glutamate in Nocardioides luti

Class: Amino-acid degradation. Proteins placed by automatic annotation (unreviewed entries).

Sub-pathway: L-glutamate from L-proline
Step 1 of 2: proline dehydrogenase (EC 1.5.5.2). Genes: H5V45_08765 (A0A7X0RFL9)
  L-proline + a quinone = (S)-1-pyrroline-5-carboxylate + a quinol + H(+) [RHEA:23784]
Step 2 of 2: L-glutamate gamma-semialdehyde dehydrogenase (EC 1.2.1.88). Genes: pruA (H5V45_06035, A0A7X0V9U3)
  L-glutamate 5-semialdehyde + NAD(+) + H2O = L-glutamate + NADH + 2 H(+) [RHEA:30235]
